Glyoxylate and dicarboxylate metabolism - Peptostreptococcaceae bacterium oral taxon 929
KEGG pathway pbq00630
Organism: Peptostreptococcaceae bacterium oral taxon 929 (Prokaryotes > Bacteria > Clostridia > unclassified Peptostreptococcaceae)
The steps and any description are KEGG's general ones. This genome's genes are matched to them by orthology.
Only part of this genome's gene assignments is listed here.
Class: Metabolism > Carbohydrate metabolism

Reactions
* 2-Phosphoglycolate => Glycolate. 2-Phosphoglycolate + H2O <=> Glycolate + Orthophosphate (R01334, EC 3.1.3.18). Catalysed by phosphoglycolate phosphatase: C3V37_06395.
* Glycine => L-Serine. 5,10-Methylenetetrahydrofolate + Glycine + H2O <=> Tetrahydrofolate + L-Serine (R00945, EC 2.1.2.1). Catalysed by glycine hydroxymethyltransferase: C3V37_02125.
* Hydroxypyruvate => D-Glycerate. D-Glycerate + NAD+ <=> Hydroxypyruvate + NADH + H+ (R01388, EC 1.1.1.29). Catalysed by glycerate dehydrogenase: C3V37_04875.
* Glycine => Ammonia. Glycine + Tetrahydrofolate + NAD+ <=> 5,10-Methylenetetrahydrofolate + Ammonia + CO2 + NADH + H+ (R01221, EC 1.4.1.27). Catalysed by glycine cleavage system P protein (glycine dehydrogenase) subunit 1: C3V37_00435; glycine cleavage system P protein (glycine dehydrogenase) subunit 2: C3V37_00440; dihydrolipoyl dehydrogenase: lpdA (C3V37_01955); glycine cleavage system T protein (aminomethyltransferase): gcvT (C3V37_00425); glycine cleavage system H protein: gcvH (C3V37_00430).
* L-Glutamate => L-threo-3-Methylaspartate. L-threo-3-Methylaspartate <=> L-Glutamate (R00262, EC 5.4.99.1). Catalysed by methylaspartate mutase sigma subunit: C3V37_01040; methylaspartate mutase epsilon subunit: C3V37_01030.
* L-threo-3-Methylaspartate => Mesaconate. L-threo-3-Methylaspartate <=> Mesaconate + Ammonia (R03696, EC 4.3.1.2). Catalysed by methylaspartate ammonia-lyase: C3V37_01025.
* Glycolate <=> Glyoxylate. Glycolate + NAD+ <=> Glyoxylate + NADH + H+ (R00717, EC 1.1.1.29). Catalysed by glycerate dehydrogenase: C3V37_04875.

Modules complete in this genome
* Glycine cleavage system (M00621)
